Tetrahydrofolate biosynthesis in Gordonia alkanivorans CGMCC 6845

Class: Cofactor biosynthesis. Proteins placed by automatic annotation (unreviewed entries).

Sub-pathway: 2-amino-4-hydroxy-6-hydroxymethyl-7,8-dihydropteridine diphosphate from 7,8-dihydroneopterin triphosphate
Step 3 of 4: dihydroneopterin aldolase (EC 4.1.2.25); 7,8-dihydroneopterin oxygenase (EC 1.13.11.81). Genes: V525_09595 (W9DKF6)
  7,8-dihydroneopterin = 6-hydroxymethyl-7,8-dihydropterin + glycolaldehyde [RHEA:10540]
  7,8-dihydroneopterin + O2 = 7,8-dihydroxanthopterin + glycolaldehyde + formate + H(+) [RHEA:45332]
Step 4 of 4: 2-amino-4-hydroxy-6-hydroxymethyldihydropteridine diphosphokinase (EC 2.7.6.3). Genes: V525_09600 (W9DK69)
  6-hydroxymethyl-7,8-dihydropterin + ATP = (7,8-dihydropterin-6-yl)methyl diphosphate + AMP + H(+) [RHEA:11412]

Sub-pathway: 7,8-dihydrofolate from 2-amino-4-hydroxy-6-hydroxymethyl-7,8-dihydropteridine diphosphate and 4-aminobenzoate
Step 1 of 2: dihydropteroate synthase (EC 2.5.1.15). Genes: V525_09590 (W9DFJ5)
  (7,8-dihydropterin-6-yl)methyl diphosphate + 4-aminobenzoate = 7,8-dihydropteroate + diphosphate [RHEA:19949]

Sub-pathway: 5,6,7,8-tetrahydrofolate from 7,8-dihydrofolate
Step 1 of 1: dihydrofolate reductase (EC 1.5.1.3). Genes: V525_05620 (W9DL96)
  (6S)-5,6,7,8-tetrahydrofolate + NADP(+) = 7,8-dihydrofolate + NADPH + H(+) [RHEA:15009]

Not placed at a step:
Other members. Genes: V525_08415 (W9DKQ0)
